Pathway: Cholesterol metabolism - Delphinus delphis (saddleback dolphin)
KEGG pathway ddp04979
Organism: Delphinus delphis (saddleback dolphin) (Eukaryotes > Animals > Mammals > Artiodactyla)
The steps and any description are KEGG's general ones. This genome's genes are matched to them by orthology.
Class: Organismal Systems > Digestive system

Interactions and regulation (reference wiring, genes placed by orthology)
  Key: -> activation, -| inhibition, => induced expression, =| repressed expression, --- binding, -+- dissociation, ..> indirect effect, -/- lost interaction, ... state change.
  APOC2 -> LPL
  ABCA1 --- APOA1
  APOA1 -> LCAT
  ANGPTL3 -| LPL
  APOA1 --- ABCA1
  APOB --- SORT1; LDLR
  PCSK9 -| LDLR (binding/association)
  APOE --- LRP1/LRP2
  LRPAP1 -| LRP1/LRP2
  MYLIP ubiquitinates LDLR
  VDAC1 group (VDAC1, VDAC2, VDAC3, 132434001 [VDAC3]) --- TSPO2/TSPO
  TSPO2/TSPO --- VDAC1 group
  VDAC1 group --- STAR
  SORT1 --- APOB

Genes
  CYP27A1 (132428361): (RefSeq) sterol 26-hydroxylase, mitochondrial [K00488; EC 1.14.15.15]
  CYP7A1 (132413018): (RefSeq) cytochrome P450 7A1 isoform X1 [K00489; EC 1.14.14.23]
  SOAT2 (132433714): (RefSeq) sterol O-acyltransferase 2 isoform X1 [K00637; EC 2.3.1.26]
  SOAT1 (132439894): (RefSeq) sterol O-acyltransferase 1 isoform X1 [K00637; EC 2.3.1.26]
  LCAT (132415968): (RefSeq) phosphatidylcholine-sterol acyltransferase [K00650; EC 2.3.1.43]
  LIPA (132439819): (RefSeq) lysosomal acid lipase/cholesteryl ester hydrolase [K01052; EC 3.1.1.13]
  LPL (132427527): (RefSeq) lipoprotein lipase [K01059; EC 3.1.1.34]
  APOE (132417182): apolipoprotein E [K04524]
  LRP1 (132433805): low-density lipoprotein receptor-related protein 1 (alpha-2-macroglobulin receptor) [K04550]
  ABCA1 (132427189): ATP-binding cassette, subfamily A (ABC1), member 1 [K05641]
  ABCB11 (132428581): ATP-binding cassette, subfamily B (MDR/TAP), member 11 [K05664]
  ABCG5 (132434942): ATP-binding cassette, subfamily G (WHITE), member 5 (sterolin 1) [K05683]
  ABCG8 (132434941): ATP-binding cassette, subfamily G (WHITE), member 8 (sterolin 2) [K05684]
  TSPO2 (132431537): translocator protein [K05770]
  TSPO (132433364): translocator protein [K05770]
  VDAC1 (132423286): voltage-dependent anion channel protein 1 [K05862]
  132433910: vesicle-associated membrane protein-associated protein A [K06096]
  VAPA (132436136): vesicle-associated membrane protein-associated protein A [K06096]
  LRP2 (132428579): low density lipoprotein-related protein 2 [K06233]
  APOA1 (132429511): apolipoprotein A-I [K08757]
  APOA2 (132438725): apolipoprotein A-II [K08758]
  APOA4 (132428956): apolipoprotein A-IV [K08760]
  PLTP (132437510): phospholipid transfer protein [K08761]
  MYLIP (132432809): (RefSeq) E3 ubiquitin-protein ligase MYLIP isoform X1 [K10637; EC 2.3.2.27]
  VAPB (132438980): vesicle-associated membrane protein-associated protein B [K10707]
  SORT1 (132434919): sortilin [K12388]
  LDLR (132422779): low-density lipoprotein receptor [K12473]
  PCSK9 (132432357): proprotein convertase subtilisin/kexin type 9 [K13050; EC 3.4.21.-]
  NPC2 (132420121): Niemann-Pick C2 protein [K13443]
  SCARB1 (132435816): scavenger receptor class B, member 1 [K13885]
  NCEH1 (132424926): neutral cholesterol ester hydrolase 1 [K14349; EC 3.1.1.-]
  APOB (132435093): apolipoprotein B [K14462]
  VDAC2 (132439909): voltage-dependent anion channel protein 2 [K15040]
  VDAC3 (132417704): voltage-dependent anion channel protein 3 [K15041]
  132434001: voltage-dependent anion channel protein 3 [K15041]
  STAR (132417721): steroidogenic acute regulatory protein, mitochondrial [K16931]
  OSBPL5 (132430162): oxysterol-binding protein-related protein 5 [K20464]
  LIPC (132420958): (RefSeq) hepatic triacylglycerol lipase [K22283; EC 3.1.1.3]
  LIPG (132436276): (RefSeq) endothelial lipase [K22284; EC 3.1.1.3]
  APOC2 (132415817): apolipoprotein C-II [K22287]
  ANGPTL3 (132432494): angiopoietin-like 3 [K22288]
  LRPAP1 (132426187): alpha-2-macroglobulin receptor-associated protein [K22290]
